Peroxisomal fatty acid beta-oxidation in Trichophyton benhamiae CBS 112371

Class: Lipid metabolism. Proteins placed by automatic annotation (unreviewed entries).

Member: acyl-CoA oxidase (EC 1.3.3.6). Genes: ARB_08051 (D4AUY4)
  a 2,3-saturated acyl-CoA + O2 = a (2E)-enoyl-CoA + H2O2 [RHEA:38959]
